Chondroitin sulfate biosynthesis in Amazona collaria

Class: Glycan metabolism. Proteins placed by automatic annotation (unreviewed entries).

Member: protein xylosyltransferase (EC 2.4.2.26). Genes: ENSACOG00000001006.1 (A0A8B9F094), ENSACOG00000004828.1 (A0A8B9FFC9)
  L-seryl-[protein] + UDP-alpha-D-xylose = 3-O-(beta-D-xylosyl)-L-seryl-[protein] + UDP + H(+) [RHEA:50192]
